A KEGG organism pathway
Organism: Streptococcus macedonicus (Prokaryotes > Bacteria > Bacilli > Streptococcus)
Derived from the reference map by orthology, which does not show that the pathway is active here.

Reaction sequence 1
1. L-Glutamate => N-Acetyl-L-glutamate. Acetyl-CoA + L-Glutamate <=> CoA + N-Acetyl-L-glutamate (R00259, EC 2.3.1.1). Catalysed by glutamate N-acetyltransferase / amino-acid N-acetyltransferase: argJ (SMA_0642).
2. N-Acetyl-L-glutamate => N-Acetyl-L-glutamate 5-phosphate. ATP + N-Acetyl-L-glutamate <=> ADP + N-Acetyl-L-glutamate 5-phosphate (R02649, EC 2.7.2.8). Catalysed by acetylglutamate kinase: argB (SMA_0643).
3. N-Acetyl-L-glutamate 5-phosphate => N-Acetyl-L-glutamate 5-semialdehyde. N-Acetyl-L-glutamate 5-semialdehyde + Orthophosphate + NADP+ <=> N-Acetyl-L-glutamate 5-phosphate + NADPH + H+ (R03443, EC 1.2.1.38). Catalysed by N-acetyl-gamma-glutamyl-phosphate reductase: argC (SMA_0641).
4. N-Acetyl-L-glutamate 5-semialdehyde => N-Acetylornithine. N-Acetylornithine + 2-Oxoglutarate <=> N-Acetyl-L-glutamate 5-semialdehyde + L-Glutamate (R02283, EC 2.6.1.11). Catalysed by acetylornithine/N-succinyldiaminopimelate aminotransferase: argD (SMA_0644).
5. N-Acetylornithine <=> L-Ornithine. N-Acetylornithine + L-Glutamate <=> L-Ornithine + N-Acetyl-L-glutamate (R02282, EC 2.3.1.35). Catalysed by glutamate N-acetyltransferase / amino-acid N-acetyltransferase: argJ.

Reaction sequence 2
1. Carbamoyl phosphate + L-Ornithine => L-Citrulline. Carbamoyl phosphate + L-Ornithine <=> Orthophosphate + L-Citrulline (R01398, EC 2.1.3.3). Catalysed by ornithine carbamoyltransferase: argF (SMA_0574).
2. L-Citrulline + L-Aspartate => N-(L-Arginino)succinate. ATP + L-Citrulline + L-Aspartate <=> AMP + Diphosphate + N-(L-Arginino)succinate (R01954, EC 6.3.4.5). Catalysed by argininosuccinate synthase: argG (SMA_2038).
3. N-(L-Arginino)succinate => L-Arginine + Fumarate. N-(L-Arginino)succinate <=> Fumarate + L-Arginine (R01086, EC 4.3.2.1). Catalysed by argininosuccinate lyase: argH (SMA_2037).

Reaction sequence 3 (genes listed for only part of it)
1. Ammonia => L-Glutamine. ATP + L-Glutamate + Ammonia <=> ADP + Orthophosphate + L-Glutamine (R00253, EC 6.3.1.2). Catalysed by glutamine synthetase: glnA (SMA_1887).
2. L-Glutamine => Carbamoyl phosphate. 2 ATP + L-Glutamine + HCO3- + H2O <=> 2 ADP + Orthophosphate + L-Glutamate + Carbamoyl phosphate (R00575, EC 6.3.5.5). Catalysed by carbamoyl-phosphate synthase large subunit: carB (SMA_1260); carbamoyl-phosphate synthase small subunit: carA (SMA_1261).
3. Carbamoyl phosphate => L-Citrulline. Reaction R01398 (argF), as in step 1 of reaction sequence 2.
4. L-Citrulline => N-(L-Arginino)succinate. Reaction R01954 (argG), as in step 2 of reaction sequence 2.
5. N-(L-Arginino)succinate => L-Arginine. Reaction R01086 (argH), as in step 3 of reaction sequence 2.
6. L-Arginine => CO2 + Ammonia. Reaction R13308. No gene is listed for this step.

Further reactions
  L-Glutamate <=> Ammonia. L-Glutamate + NADP+ + H2O <=> 2-Oxoglutarate + Ammonia + NADPH + H+ (R00248, EC 1.4.1.4). Catalysed by glutamate dehydrogenase (NADP+): gdh (SMA_1226).
  L-Glutamine => Ammonia. L-Glutamine + H2O <=> L-Glutamate + Ammonia (R00256, EC 6.3.5.5). Catalysed by carbamoyl-phosphate synthase large subunit: carB; carbamoyl-phosphate synthase small subunit: carA.
  2-Oxoglutarate => L-Glutamate. L-Alanine + 2-Oxoglutarate <=> Pyruvate + L-Glutamate (R00258, EC 2.6.1.2). Catalysed by alanine-synthesizing transaminase: yfbQ (SMA_1788).
  2-Oxoglutarate => L-Glutamate. L-Aspartate + 2-Oxoglutarate <=> Oxaloacetate + L-Glutamate (R00355, EC 2.6.1.1). Catalysed by aspartate aminotransferase: aspC (SMA_0157).

Compounds on the reference map, across all species
CO2; Ammonia; L-Glutamate; 2-Oxoglutarate; L-Aspartate; L-Arginine; L-Glutamine; L-Ornithine; Urea; Fumarate; Carbamoyl phosphate; HCO3-; L-Citrulline; N-Acetylornithine; N-Acetyl-L-glutamate; Urea-1-carboxylate; N-Acetyl-L-glutamate 5-semialdehyde; N-(L-Arginino)succinate; N-Acetyl-L-glutamate 5-phosphate; N-Acetyl-L-citrulline; LysW-L-glutamate; LysW-L-glutamyl 5-phosphate; LysW-L-glutamate 5-semialdehyde; LysW-L-ornithine

The pathway described above: Arginine biosynthesis - Streptococcus macedonicus
KEGG pathway smn00220
Class: Metabolism > Amino acid metabolism

Modules complete in this genome
  Ornithine biosynthesis, glutamate => ornithine (M00028)
  Arginine biosynthesis, ornithine => arginine (M00844)

Related pathways
  Citrate cycle (TCA cycle); Pyrimidine metabolism; Alanine, aspartate and glutamate metabolism; Arginine and proline metabolism; D-Amino acid metabolism; Nitrogen metabolism
